# Protein homeostasis > autophagy > phagophore expansion > ATG8-phosphatidylethanolamine conjugation system > ATG8-conjugation E2 protein (ATG3)

Organism: Chenopodium quinoa
Source: MapMan bin assignment (MapMan store resource 546)

Genes assigned to this bin (2):
- aur62002246-ra
- aur62015457-ra

Identifier: 19.3.3.4.3
Parent bin: Protein homeostasis > autophagy > phagophore expansion > ATG8-phosphatidylethanolamine conjugation system
